EMBL GEMs Prochlorococcus marinus str MIT 9107: Alanine and Aspartate Metabolism
Organism: Prochlorococcus marinus str MIT 9107
3 reactions and 4 genes.
The model file names no subsystems; reactions are grouped by the subsystem or pathway that their identifiers have in BiGG, VMH, KEGG or MetaCyc, so a group may be only a fragment of its pathway.

reaction | equation | compartment | EC | gene rule | PMID
Alanine racemase | L-Alanine <-> D-Alanine | cytosol | 5.1.1.1 | WP_032513779.1 | -
Aspartate semialdehyde dehydrogenase  irreversible | 4-Phospho-L-aspartate + H+ + NADPH -> L-Aspartate 4-semialdehyde + NADP+ + Phosphate | cytosol | 1.2.1.11 | WP_032513524.1 | -
Aspartate transaminase | 2-Oxoglutarate + L-Aspartate <-> L-Glutamate + Oxaloacetate | cytosol | 2.6.1.1 | WP_032513416.1 or WP_032513806.1 | -

Genes: WP_032513779.1, WP_032513524.1, WP_032513416.1, WP_032513806.1